MapMan bin: Solute transport > carrier-mediated transport > DMT superfamily > NST-TPT group > phosphometabolite transporter (KVAG)
Species: Olea europaea
Database: MapMan bin assignment (PLAZA 5.0)
Identifier: 24.2.1.1.2
Parent bin: Solute transport > carrier-mediated transport > DMT superfamily > NST-TPT group

Genes assigned to this bin (4):
Oeu017293.2, Oeu026149.1, Oeu040423.1, Oeu050915.3
